Lipid metabolism > fatty acid biosynthesis > acetyl-CoA generation > malonyl-CoA decarboxylase
Brassica rapa, MapMan bin assignment (PLAZA 5.0)

Identifier: 5.1.2.4
Parent bin: Lipid metabolism > fatty acid biosynthesis > acetyl-CoA generation

Genes assigned to this bin (3):
- BraA03t12182Z
- BraA09t38214Z
- BraA09t38215Z
